Organism: Helianthus annuus
Source: MapMan bin assignment (PLAZA 5.0)

Subgroup 1 (1):
HanXRQChr09g0257841

Subgroup 2 (2):
HanXRQChr10g0282891, HanXRQChr15g0488711

Subgroup 3 (177):
HanXRQChr05g0160471 HanXRQChr15g0467371 HanXRQChr15g0482061 HanXRQChr09g0258071 HanXRQChr02g0034301 HanXRQChr03g0090711 HanXRQChr10g0295591 HanXRQChr10g0314831 HanXRQChr09g0277411 HanXRQChr03g0074871 HanXRQChr07g0200041 HanXRQChr13g0397431 HanXRQChr13g0407821 HanXRQChr02g0058181 HanXRQChr06g0169581 HanXRQChr05g0131241 HanXRQChr01g0000031 HanXRQChr17g0546571 HanXRQChr02g0058281 HanXRQChr08g0214721 HanXRQChr10g0317021 HanXRQChr09g0243601 HanXRQChr04g0115701 HanXRQChr01g0008111 HanXRQChr04g0109731
HanXRQChr08g0211921 HanXRQChr02g0058321 HanXRQChr10g0290271 HanXRQChr14g0432271 HanXRQChr09g0244551 HanXRQChr14g0429231 HanXRQChr12g0355991 HanXRQChr05g0151071 HanXRQChr02g0054781 HanXRQChr03g0066081 HanXRQChr16g0502181 HanXRQChr17g0542411 HanXRQChr12g0357601 HanXRQChr12g0380441 HanXRQChr14g0441291 HanXRQChr05g0141161 HanXRQChr09g0240501 HanXRQChr16g0502961 HanXRQChr16g0508881 HanXRQChr14g0460411 HanXRQChr05g0150171 HanXRQChr09g0267111 HanXRQChr13g0408751 HanXRQChr05g0162931 HanXRQChr14g0441771
HanXRQChr08g0215021 HanXRQChr12g0356011 HanXRQChr08g0214691 HanXRQChr15g0487221 HanXRQChr03g0063931 HanXRQChr05g0132691 HanXRQChr15g0467471 HanXRQChr12g0355971 HanXRQChr11g0327481 HanXRQChr16g0506731 HanXRQChr03g0090081 HanXRQChr02g0058201 HanXRQChr03g0092911 HanXRQChr16g0523861 HanXRQChr09g0255461 HanXRQChr12g0361101 HanXRQChr02g0058331 HanXRQChr02g0034341 HanXRQChr17g0551751 HanXRQChr03g0090251 HanXRQChr02g0058421 HanXRQChr05g0155761 HanXRQChr02g0034321 HanXRQChr10g0313631 HanXRQChr11g0327711
HanXRQChr02g0040931 HanXRQChr04g0101401 HanXRQChr13g0422051 HanXRQChr09g0262081 HanXRQChr16g0506741 HanXRQChr16g0525751 HanXRQChr12g0370191 HanXRQChr15g0473591 HanXRQChr04g0099631 HanXRQChr13g0407891 HanXRQChr08g0214711 HanXRQChr16g0509641 HanXRQChr13g0407901 HanXRQChr13g0408811 HanXRQChr11g0346731 HanXRQChr10g0317761 HanXRQChr02g0045671 HanXRQChr09g0260021 HanXRQChr01g0010051 HanXRQChr17g0543421 HanXRQChr11g0339291 HanXRQChr04g0109701 HanXRQChr13g0408771 HanXRQChr10g0289981 HanXRQChr17g0535501
HanXRQChr04g0109741 HanXRQChr02g0058161 HanXRQChr09g0257111 HanXRQChr00c0029g0571191 HanXRQChr02g0058211 HanXRQChr15g0473471 HanXRQChr13g0414571 HanXRQChr13g0422021 HanXRQChr09g0262091 HanXRQChr17g0538721 HanXRQChr11g0341371 HanXRQChr07g0186031 HanXRQChr07g0187841 HanXRQChr16g0532561 HanXRQChr11g0353911 HanXRQChr16g0517451 HanXRQChr04g0109711 HanXRQChr17g0556531 HanXRQChr17g0561611 HanXRQChr12g0365181 HanXRQChr17g0543831 HanXRQChr12g0382851 HanXRQChr10g0294791 HanXRQChr13g0418341 HanXRQChr11g0341831
HanXRQChr10g0281461 HanXRQChr04g0105821 HanXRQChr15g0467311 HanXRQChr15g0467051 HanXRQChr11g0342431 HanXRQChr09g0257191 HanXRQChr09g0264791 HanXRQChr05g0129451 HanXRQChr10g0290281 HanXRQChr16g0514561 HanXRQChr15g0467361 HanXRQChr13g0408781 HanXRQChr15g0467321 HanXRQChr15g0467301 HanXRQChr11g0341141 HanXRQChr07g0185881 HanXRQChr15g0466421 HanXRQChr13g0408761 HanXRQChr17g0567861 HanXRQChr10g0309301 HanXRQChr09g0263661 HanXRQChr13g0408791 HanXRQChr13g0407851 HanXRQChr04g0099641 HanXRQChr14g0452511
HanXRQChr11g0335231 HanXRQChr15g0466351 HanXRQChr02g0044451 HanXRQChr05g0133171 HanXRQChr09g0257741 HanXRQChr10g0303291 HanXRQChr15g0491671 HanXRQChr11g0331191 HanXRQChr15g0491361 HanXRQChr09g0250561 HanXRQChr08g0232401 HanXRQChr17g0561991 HanXRQChr05g0136301 HanXRQChr13g0392001 HanXRQChr13g0388181 HanXRQChr15g0467341 HanXRQChr09g0257081 HanXRQChr00c0237g0572781 HanXRQChr17g0558081 HanXRQChr05g0137631 HanXRQChr15g0466341 HanXRQChr12g0378101 HanXRQChr11g0341331 HanXRQChr15g0467331 HanXRQChr02g0058191
HanXRQChr15g0467411 HanXRQChr10g0290301

Subgroup 4 (2):
HanXRQChr10g0293471 HanXRQChr16g0511061

MapMan bin: Protein homeostasis > ubiquitin-proteasome system > ubiquitin-fold protein conjugation > Cullin-based ubiquitylation complexes > SKP1-CUL1-FBX (SCF) E3 ubiquitin ligase complexes > F-BOX substrate adaptor activities
Identifier: 19.2.2.8.1.4
Parent bin: Protein homeostasis > ubiquitin-proteasome system > ubiquitin-fold protein conjugation > Cullin-based ubiquitylation complexes > SKP1-CUL1-FBX (SCF) E3 ubiquitin ligase complexes
Child terms with annotated genes: Protein homeostasis > ubiquitin-proteasome system > ubiquitin-fold protein conjugation > Cullin-based ubiquitylation complexes > SKP1-CUL1-FBX (SCF) E3 ubiquitin ligase complexes > F-BOX substrate adaptor activities > substrate adaptor (UFO) (1); Protein homeostasis > ubiquitin-proteasome system > ubiquitin-fold protein conjugation > Cullin-based ubiquitylation complexes > SKP1-CUL1-FBX (SCF) E3 ubiquitin ligase complexes > F-BOX substrate adaptor activities > substrate adaptor (EDL) (2); Protein homeostasis > ubiquitin-proteasome system > ubiquitin-fold protein conjugation > Cullin-based ubiquitylation complexes > SKP1-CUL1-FBX (SCF) E3 ubiquitin ligase complexes > F-BOX substrate adaptor activities > substrate adaptor (FBX) (177); Protein homeostasis > ubiquitin-proteasome system > ubiquitin-fold protein conjugation > Cullin-based ubiquitylation complexes > SKP1-CUL1-FBX (SCF) E3 ubiquitin ligase complexes > F-BOX substrate adaptor activities > substrate adaptor (RAE-like) (2)
